# Toll-like receptor signaling pathway - Alligator mississippiensis (American alligator)
KEGG pathway amj04620
Organism: Alligator mississippiensis (American alligator) (Eukaryotes > Animals > Reptiles > Crocodylia)
Genes are placed on KEGG's reference pathway by orthology. The organism may not use every step.
Class: Organismal Systems > Immune system

## Interactions and regulation (reference wiring, genes placed by orthology)
- CD14/TLR2 activates RAC1 and the complex of MYD88 + TOLLIP + TIRAP.
- RAC1 activates PIK3CD group (PIK3CD, PIK3CB, PIK3CA, PIK3R2, PIK3R1, PIK3R3).
- PIK3CD group indirectly activates AKT3/AKT1/AKT2.
- AKT3/AKT1/AKT2 indirectly activates NFKB1/RELA.
- NFKB1/RELA induces expression of TNF, IL1B/102575353 [IL1B], IL6, IL12A/IL12B/106737635 [IL12B], CXCL8 group (CXCL8, IL8L1, IL8, 102567713 [IL8]), 102564969 [CCL5], 102575294 [CCL3]/102575527 [CCL3] and CCL38A.5/CCL4/102565199 [CCL4].
- TMEM70 binds TLR4.
- TLR4 activates MYD88 and TICAM2.
- TICAM2 activates TICAM1.
- TICAM1 activates TRAF3 and the complex of TRAF6 + RIPK1.
- The complex of TRAF6 + RIPK1 activates MAP3K7.
- MAP3K7 activates IKBKB, MAP2K3/MAP2K6 and MAP2K4/MAP2K7 by phosphorylation.
- IKBKB phosphorylates NFKBIA.
- NFKBIA inhibits NFKB1/RELA.
- MAP2K4/MAP2K7 phosphorylates MAPK10/MAPK8/MAPK9.
- MAPK10/MAPK8/MAPK9 phosphorylates FOS/JUN.
- FOS/JUN induces expression of TNF, IL1B/102575353 [IL1B], IL6, IL12A/IL12B/106737635 [IL12B], CXCL8 group, 102564969 [CCL5], 102575294 [CCL3]/102575527 [CCL3] and CCL38A.5/CCL4/102565199 [CCL4].
- MAP2K3/MAP2K6 phosphorylates MAPK14 group (MAPK14, MAPK11, MAPK12, MAPK13).
- MAPK14 group activates FOS/JUN.
- TRAF3 activates the complex of TBK1 + IKBKE.
- The complex of TBK1 + IKBKE activates IRF7 and IRF3 by phosphorylation.
- IRF7 induces expression of 102570269 [IFNA]/109281289 [IFNA].
- IRF3 induces expression of CD40, CD80, CD86, CXCL10/102569407 [CXCL10] and 102576476 [CXCL11].
- MYD88 activates the complex of IRAK1 + IRAK4 and FADD.
- FADD activates CASP8/CASP18.
- The complex of IRAK1 + IRAK4 activates TRAF6.
- TRAF6 activates MAP3K7 and IRF5.
- IRF5 induces expression of TNF, IL1B/102575353 [IL1B], IL6, IL12A/IL12B/106737635 [IL12B], CXCL8 group, 102564969 [CCL5], 102575294 [CCL3]/102575527 [CCL3] and 102570269 [IFNA]/109281289 [IFNA].
- IRF5 is linked to CCL38A.5/CCL4/102565199 [CCL4] (relation type not given).
- The complex of MYD88 + TIRAP activates TRAF6.
- TAB1 binds TAB2 and MAP3K7.
- The complex of IKBKB + CHUK + IKBKG activates NFKB1.
- TLR5/102571488 [TLR5] activates MYD88.
- RIPK1 inhibits TRAF6.
- MAP3K8 inhibits NFKB1.
- MAP3K8 phosphorylates MAP2K1/MAP2K2.
- MAP2K1/MAP2K2 phosphorylates MAPK1/106737342 [ERK]/109282845 [ERK].
- MAPK1/106737342 [ERK]/109282845 [ERK] activates FOS/JUN.
- TLR3 activates TICAM1.
- TLR7/TLR8/102558073 [TLR8] binds MYD88.
- MYD88 activates IRAK1.
- IRAK4 binds TRAF6.
- IRAK4 activates IRAK1 by phosphorylation.
- IRAK1 activates IRF7 by phosphorylation.
- TRAF6 activates IRF7 by phosphorylation.
- SPP1 activates IRF7.
- CHUK phosphorylates IRF7.
- 102570269 [IFNA]/109281289 [IFNA] activates IFNAR1/IFNAR2.
- IFNAR1/IFNAR2 activates JAK1 and TYK2.
- TYK2 activates the complex of IRF9 + STAT2 + STAT1.
- The complex of IRF9 + STAT2 + STAT1 induces expression of CXCL10/102569407 [CXCL10] and 102576476 [CXCL11].
- JAK1 activates the complex of IRF9 + STAT2 + STAT1.

## Genes
- PIK3CD (102564312): phosphatidylinositol-4,5-bisphosphate 3-kinase catalytic subunit delta [K00922; EC 2.7.1.153]
- PIK3CB (102571877): phosphatidylinositol-4,5-bisphosphate 3-kinase catalytic subunit beta [K00922; EC 2.7.1.153]
- PIK3CA (106737094): phosphatidylinositol-4,5-bisphosphate 3-kinase catalytic subunit alpha [K00922; EC 2.7.1.153]
- CTSK (109281035): cathepsin K [K01371; EC 3.4.22.38]
- FADD (102572187): FAS-associated death domain protein [K02373]
- NFKB1 (102558052): nuclear factor kappa B subunit 1 [K02580]
- PIK3R2 (102567863): phosphoinositide-3-kinase regulatory subunit 2 [K02649]
- PIK3R1 (102570922): phosphoinositide-3-kinase regulatory subunit 1 [K02649]
- PIK3R3 (106737141): phosphoinositide-3-kinase regulatory subunit 3 [K02649]
- RIPK1 (102572936): receptor-interacting serine/threonine-protein kinase 1 [K02861; EC 2.7.11.1]
- TNF (102569751): tumor necrosis factor [K03156]
- CD40 (102563086): CD40 molecule [K03160]
- TRAF3 (102566882): TNF receptor-associated factor 3 [K03174]
- TRAF6 (102572036): TNF receptor associated factor 6 [K03175; EC 2.3.2.27]
- MAP2K1 (102563228): mitogen-activated protein kinase kinase 1 [K04368; EC 2.7.12.2]
- MAP2K2 (106736997): mitogen-activated protein kinase kinase 2 [K04369; EC 2.7.12.2]
- MAPK1 (102561718): mitogen-activated protein kinase 1 [K04371; EC 2.7.11.24]
- 106737342: mitogen-activated protein kinase 3 [K04371; EC 2.7.11.24]
- 109282845: mitogen-activated protein kinase 3-like [K04371; EC 2.7.11.24]
- FOS (102562416): Fos proto-oncogene, AP-1 transcription factor subunit [K04379]
- RAC1 (102576455): ras-related C3 botulinum toxin substrate 1 (rho family, small GTP binding protein Rac1) [K04392]
- CASP8 (102573591): caspase 8 [K04398; EC 3.4.22.61]
- CASP18 (102575862): caspase 8 [K04398; EC 3.4.22.61]
- TAB1 (102563482): TGF-beta activated kinase 1 (MAP3K7) binding protein 1 [K04403]
- TAB2 (102567745): TGF-beta activated kinase 1/MAP3K7 binding protein 2 [K04404]
- MAP3K8 (102566471): mitogen-activated protein kinase kinase kinase 8 [K04415; EC 2.7.11.25]
- MAP3K7 (102569201): mitogen-activated protein kinase kinase kinase 7 [K04427; EC 2.7.11.25]
- MAP2K4 (102577347): mitogen-activated protein kinase kinase 4 [K04430; EC 2.7.12.2]
- MAP2K7 (102562496): mitogen-activated protein kinase kinase 7 [K04431; EC 2.7.12.2]
- MAP2K3 (102566638): mitogen-activated protein kinase kinase 3 [K04432; EC 2.7.12.2]
- MAP2K6 (106736984): mitogen-activated protein kinase kinase 6 [K04433; EC 2.7.12.2]
- MAPK10 (102566087): mitogen-activated protein kinase 10 [K04440; EC 2.7.11.24]
- MAPK8 (102570366): mitogen-activated protein kinase 8 [K04440; EC 2.7.11.24]
- MAPK9 (102570628): mitogen-activated protein kinase 9 [K04440; EC 2.7.11.24]
- MAPK14 (102565670): mitogen-activated protein kinase 14 [K04441; EC 2.7.11.24]
- MAPK11 (102571177): mitogen-activated protein kinase 11 [K04441; EC 2.7.11.24]
- MAPK12 (102571419): mitogen-activated protein kinase 12 [K04441; EC 2.7.11.24]
- MAPK13 (106736779): mitogen-activated protein kinase 13 [K04441; EC 2.7.11.24]
- JUN (102566064): Jun proto-oncogene, AP-1 transcription factor subunit [K04448]
- AKT3 (102558879): AKT serine/threonine kinase 3 [K04456; EC 2.7.11.1]
- AKT1 (102564996): AKT serine/threonine kinase 1 [K04456; EC 2.7.11.1]
- AKT2 (102574794): RAC-beta serine/threonine-protein kinase [K04456; EC 2.7.11.1]
- CHUK (106736873): conserved helix-loop-helix ubiquitous kinase [K04467; EC 2.7.11.10]
- IL1B (102570262): interleukin-1 beta [K04519]
- 102575353: uncharacterized LOC102575353 [K04519]
- IRF9 (102558372): interferon regulatory factor 9 [K04693]
- MYD88 (102560312): myeloid differentiation primary response 88 [K04729]
- IRAK1 (102575313): interleukin 1 receptor associated kinase 1 [K04730; EC 2.7.11.1]
- IRAK4 (102560034): interleukin 1 receptor associated kinase 4 [K04733; EC 2.7.11.1]
- NFKBIA (102559903): NFKB inhibitor alpha [K04734]
- RELA (102573364): RELA proto-oncogene, NF-kB subunit [K04735]
- IFNAR1 (102567201): interferon alpha and beta receptor subunit 1 [K05130]
- IFNAR2 (102566586): interferon alpha and beta receptor subunit 2 [K05131]
- TMEM70 (102560950): lymphocyte antigen 96 [K05400]
- TLR3 (102563166): toll like receptor 3 [K05401]
- TOLLIP (102576469): toll interacting protein [K05402]
- TIRAP (102563698): toll-interleukin 1 receptor (TIR) domain-containing adaptor protein [K05403]
- TLR7 (106736663): toll-like receptor 7 [K05404]
- IL6 (102567649): interleukin 6 [K05405]
- IL12A (102576541): interleukin 12A [K05406]
- 102575294: C-C motif chemokine 4 [K05408]
- 102575527: C-C motif chemokine 3 [K05408]
- TICAM2 (109282465): TRIF-related adaptor molecule [K05409]
- TBK1 (106737001): TANK binding kinase 1 [K05410; EC 2.7.11.10]
- IRF3 (102560503): interferon regulatory factor 3 [K05411]
- CD80 (102566599): T-lymphocyte activation antigen CD80 [K05412]
- CD86 (102564301): CD86 molecule [K05413]
- 102570269: interferon alpha-7-like [K05414]
- 109281289: interferon type B-like [K05414]
- IL12B (102568125): interleukin 12B [K05425]
- 106737635: interleukin-12 subunit beta [K05425]
- TICAM1 (102559652): toll-like receptor adapter molecule 1 [K05842]
- SPP1 (102569137): secreted phosphoprotein 1 [K06250]
- IKBKB (102561936): inhibitor of nuclear factor kappa B kinase subunit beta [K07209; EC 2.7.11.10]
- IKBKG (102561500): inhibitor of nuclear factor kappa B kinase subunit gamma [K07210]
- IKBKE (102560016): inhibitor of nuclear factor kappa-B kinase subunit epsilon [K07211; EC 2.7.11.10]
- IRF5 (102561832): interferon regulatory factor 5 [K09446]
- IRF7 (102564189): interferon regulatory factor 7 [K09447]
- CXCL8 (102567477): interleukin-8 [K10030]
- 102567713: interleukin-8-like [K10030]
- IL8L1 (102568190): interleukin-8 [K10030]
- IL8 (102574675): interleukin-8 [K10030]
- CD14 (102571171): toll-like receptor 2 [K10159]
- TLR2 (102572093): toll-like receptor 2 [K10159]
- TLR2 (106740518): toll like receptor 2 [K10159]
- TLR4 (102574232): toll like receptor 4 [K10160]
- TLR5 (102565988): toll-like receptor 5 [K10168]
- 102571488: toll-like receptor 5 [K10168]
- TLR8 (102557839): toll like receptor 8 [K10170]
- 102558073: toll-like receptor 8 [K10170]
- JAK1 (106736893): Janus kinase 1 [K11217; EC 2.7.10.2]
- TYK2 (102576442): non-receptor tyrosine-protein kinase TYK2 [K11219; EC 2.7.10.2]
- STAT1 (102571738): signal transducer and activator of transcription 1 [K11220]
- STAT2 (102574603): signal transducer and activator of transcription 2 [K11221]
- 102564969: C-C motif chemokine 5 [K12499]
- 102569407: C-X-C motif chemokine 10 [K12671]
- CXCL10 (102569643): C-X-C motif chemokine 10 [K12671]
- 102576476: C-X-C motif chemokine 11 [K12672]
- 102565199: C-C motif chemokine 4 [K12964]
- CCL38A.5 (102565435): C-C motif chemokine 4 [K12964]
- CCL4 (102565664): C-C motif chemokine 4 homolog [K12964]
